Phosphatidylglycerol biosynthesis in Thiohalospira halophila DSM 15071

Class: Phospholipid metabolism. Proteins placed by automatic annotation (unreviewed entries).

Sub-pathway: phosphatidylglycerol from CDP-diacylglycerol
Step 2 of 2: phosphatidylglycerophosphatase (EC 3.1.3.27). Genes: SAMN05660831_02016 (A0A1I1U3C8)
  a 1,2-diacyl-sn-glycero-3-phospho-(1'-sn-glycero-3'-phosphate) + H2O = a 1,2-diacyl-sn-glycero-3-phospho-(1'-sn-glycerol) + phosphate [RHEA:33751]
